A KEGG organism pathway
Organism: Cyanobacterium stanieri (Prokaryotes > Bacteria > Cyanobacteriota > Cyanobacterium)
The steps and any description are KEGG's general ones. This genome's genes are matched to them by orthology.

Genes:
- Cyast_0644: secretion protein HlyD family protein [K11003]
- Cyast_0302: secretion protein HlyD family protein [K11003]
- Cyast_0653: bacteriocin-processing peptidase [K11004]
- Cyast_0303: cyclic nucleotide-regulated ABC bacteriocin/lantibiotic exporters [K11004]
- Cyast_2248: protein-export membrane protein SecD [K03072]
- Cyast_2249: protein translocase subunit secF [K03074]
- Cyast_2280: preprotein translocase, SecE subunit [K03073]
- Cyast_0318: preprotein translocase, SecG subunit [K03075]
- Cyast_2179: protein translocase subunit secY/sec61 alpha [K03076]
- Cyast_0731: membrane protein insertase, YidC/Oxa1 family [K03217]
- Cyast_0478: protein translocase subunit secA [K03070; EC 7.4.2.8]
- Cyast_1858: signal recognition particle-docking protein FtsY [K03110]
- Cyast_1507: signal recognition particle subunit FFH/SRP54 (srp54) [K03106; EC 3.6.5.4]
- Cyast_1159: Sec-independent protein translocase TatA [K03116]
- Cyast_0450: twin-arginine translocation protein, TatA/E family subunit [K03116]
- Cyast_2198: Sec-independent protein translocase TatC [K03118]

This pathway is Bacterial secretion system - Cyanobacterium stanieri.
KEGG pathway csn03070
Class: Environmental Information Processing > Membrane transport
